MapMan bin: RNA processing > RNA surveillance > exosome complex > associated co-factor activities > exoribonuclease (RRP6L)
Species: Micromonas commoda
Database: MapMan bin assignment (PLAZA 5.0)
Identifier: 16.4.1.2.1
Parent bin: RNA processing > RNA surveillance > exosome complex > associated co-factor activities

Genes assigned to this bin (1):
- MCO07G578
